RNA processing > pre-mRNA splicing > U2-type-intron-specific major spliceosome > U5 small nuclear ribonucleoprotein particle (snRNP) > protein factor (U5-15kDa/YLS8)
Miscanthus sinensis, MapMan bin assignment (PLAZA 5.0)

Identifier: 16.2.1.4.1
Parent bin: RNA processing > pre-mRNA splicing > U2-type-intron-specific major spliceosome > U5 small nuclear ribonucleoprotein particle (snRNP)

Genes assigned to this bin (3):
- Misin07G313800
- Misin19G096100
- Misin18G097000
